MapMan bin: Solute transport > primary active transport > ABC superfamily > ABC2 family > subfamily ABCG transporter
Species: Brassica oleracea
Database: MapMan bin assignment (PLAZA 5.0)
Identifier: 24.1.3.2.2
Parent bin: Solute transport > primary active transport > ABC superfamily > ABC2 family

Genes assigned to this bin (57):
- BolC1t02054H
- BolC1t02298H
- BolC1t05135H
- BolC2t06239H
- BolC2t08065H
- BolC2t08975H
- BolC2t11021H
- BolC2t11307H
- BolC3t13738H
- BolC3t14031H
- BolC3t14749H
- BolC3t15464H
- BolC3t17868H
- BolC3t21446H
- BolC4t22442H
- BolC4t22665H
- BolC4t22666H
- BolC4t22687H
- BolC4t23851H
- BolC4t25290H
- BolC4t25296H
- BolC4t25297H
- BolC4t25650H
- BolC4t25949H
- BolC4t27153H
- BolC4t27247H
- BolC4t27400H
- BolC4t28020H
- BolC4t28081H
- BolC4t28087H
- BolC5t30070H
- BolC5t30111H
- BolC5t31820H
- BolC5t32711H
- BolC5t33032H
- BolC5t33764H
- BolC6t35775H
- BolC6t35990H
- BolC6t35996H
- BolC6t36468H
- BolC6t36668H
- BolC6t36850H
- BolC6t37327H
- BolC6t37452H
- BolC6t38037H
- BolC6t38630H
- BolC7t43976H
- BolC7t44388H
- BolC7t45223H
- BolC7t45224H
- BolC7t46025H
- BolC8t49331H
- BolC8t50487H
- BolC8t50658H
- BolC9t58543H
- BolC9t59196H
- BolC9t59768H
